A KEGG organism pathway
Organism: Microchaete diplosiphon (Prokaryotes > Bacteria > Cyanobacteriota > Microchaete)
The steps and any description are KEGG's general ones. This genome's genes are matched to them by orthology.
Only part of this genome's gene assignments is listed here.

[Reactions]
* gamma-L-Glutamyl-L-cysteine => Glutathione. ATP + gamma-L-Glutamyl-L-cysteine + Glycine <=> ADP + Orthophosphate + Glutathione (R00497, EC 6.3.2.3). Catalysed by glutathione synthase: NIES3275_66700.
* 5-Oxoproline => L-Glutamate. ATP + 5-Oxoproline + 2 H2O <=> ADP + Orthophosphate + L-Glutamate (R00251, EC 3.5.2.9). Catalysed by 5-oxoprolinase (ATP-hydrolysing): NIES3275_63020.
* NADPH + Glutathione disulfide => NADP+ + Glutathione. 2 Glutathione + NADP+ <=> Glutathione disulfide + NADPH + H+ (R00115, EC 1.8.1.7). Catalysed by glutathione reductase (NADPH): NIES3275_55930, gor (NIES3275_64010).
* Glutathione => Glutathione disulfide. Hydrogen peroxide + 2 Glutathione <=> Glutathione disulfide + 2 H2O (R00274, EC 1.11.1.9). Catalysed by glutathione peroxidase: NIES3275_15800.
* Glutathione => Cys-Gly + L-Glutamate. Glutathione + H2O <=> Cys-Gly + L-Glutamate (R00494, EC 3.4.19.13). Catalysed by gamma-glutamyltranspeptidase / glutathione hydrolase: NIES3275_75300.
* Cys-Gly => Glycine + L-Cysteine. Cys-Gly + H2O <=> L-Cysteine + Glycine (R00899, EC 3.4.11.1, 3.4.11.2). Catalysed by leucyl aminopeptidase: NIES3275_60090; aminopeptidase N: NIES3275_42150.
* Glutathione + L-Amino acid => (5-L-Glutamyl)-L-amino acid + Cys-Gly. Glutathione + L-Amino acid <=> Cys-Gly + (5-L-Glutamyl)-L-amino acid (R01262, EC 2.3.2.2). Catalysed by gamma-glutamyltranspeptidase / glutathione hydrolase: NIES3275_75300.
* RX + Glutathione => R-S-Glutathione. RX + Glutathione <=> Halide + R-S-Glutathione (R03522, EC 2.5.1.18). Catalysed by glutathione S-transferase: NIES3275_01000, NIES3275_06360, NIES3275_08750, NIES3275_18810, NIES3275_18900, NIES3275_19440, NIES3275_50870, NIES3275_67600.
* R-S-Glutathione => R-S-Cysteinylglycine + L-Glutamate. R-S-Glutathione + H2O <=> R-S-Cysteinylglycine + L-Glutamate (R03916, EC 2.3.2.2). Catalysed by gamma-glutamyltranspeptidase / glutathione hydrolase: NIES3275_75300.
* R-S-Cysteinylglycine => S-Substituted L-cysteine + Glycine. R-S-Cysteinylglycine + H2O <=> S-Substituted L-cysteine + Glycine (R04951, EC 3.4.11.1, 3.4.11.2). Catalysed by leucyl aminopeptidase: NIES3275_60090; aminopeptidase N: NIES3275_42150.
* Glutathione => Glutathione disulfide. 2 Glutathione + ROOH <=> Glutathione disulfide + H2O + ROH (R12578, EC 1.11.1.27). Catalysed by glutathione-dependent peroxiredoxin: NIES3275_15890.
* NADP+ => NADPH. Isocitrate + NADP+ <=> 2-Oxoglutarate + CO2 + NADPH + H+ (R00267, EC 1.1.1.42). Catalysed by isocitrate dehydrogenase: icd (NIES3275_49450).
* NADP+ => NADPH. 6-Phospho-D-gluconate + NADP+ <=> D-Ribulose 5-phosphate + CO2 + NADPH + H+ (R01528, EC 1.1.1.44). Catalysed by 6-phosphogluconate dehydrogenase: NIES3275_36280.
* NADP+ => NADPH. beta-D-Glucose 6-phosphate + NADP+ <=> D-Glucono-1,5-lactone 6-phosphate + NADPH + H+ (R02736, EC 1.1.1.363, 1.1.1.49). Catalysed by glucose-6-phosphate 1-dehydrogenase: NIES3275_13280, zwf (NIES3275_43200).

The pathway described above: Glutathione metabolism - Microchaete diplosiphon
KEGG pathway mdp00480
Class: Metabolism > Metabolism of other amino acids
